1499973.35 (emmamglass/ProbioticsAndWomensHealth): Phenylalanine metabolism
Organism: Escherichia marmotae
25 reactions and 35 genes.
The model file names no subsystems; reactions are grouped by the subsystem or pathway that their identifiers have in BiGG, VMH, KEGG or MetaCyc, so a group may be only a fragment of its pathway.
The model names genes by KEGG entries, such as ema:C1192_00075. These are probably homologs, not this organism's own genes.

reaction | equation | compartment | EC | gene rule | PMID
3-Hydroxyadipyl-Coa Dehydrogenase | (3S)-3-Hydroxyadipyl-CoA + NAD <=> 3-Oxoadipyl-CoA + NADH + H+ | cytosol | 1.1.1.157, 1.1.1.35 | ema:C1192_00075 or ema:C1192_16285 | -
Succinyl-CoA:acetyl-CoA C-acyltransferase | Acetyl-CoA + Succinyl-CoA <=> 3-Oxoadipyl-CoA + CoA | cytosol | 2.3.1.-, 2.3.1.16, 2.3.1.174 | ema:C1192_00070 or ecm:EcSMS35_4226 | -
2,3-Dehydroadipyl-Coa Hydratase | (3S)-3-Hydroxyadipyl-CoA <=> 5-Carboxy-2-pentenoyl-CoA + H2O | cytosol | 4.2.1.17 | ema:C1192_00075 or ema:C1192_16285 or dex:HWD60_13890 | -
N-Benzoylglycine amidohydrolase | Hippurate + H2O <=> Benzoate + Glycine | cytosol | 3.5.1.32 | ema:C1192_18065 | -
Phenylalanine Transaminase | L-Glutamate + Phenylpyruvate <=> 2-Oxoglutarate + L-Phenylalanine | cytosol | 2.6.1.1, 2.6.1.5, 2.6.1.57 | ema:C1192_07570 or ema:C1192_18615 or cku:UL82_00420 or esl:O3K_09310 | -
L-Phenylalanine:Oxygen Oxidoreductase (Decarboxylating) | O2 + L-Phenylalanine => H2O + CO2 + 2-Phenylacetamide | cytosol | 1.11.1.21, 1.11.1.7, 1.13.12.9 | ema:C1192_17950 | -
2-phenylacetamide amidohydrolase | 2-Phenylacetamide + H2O + H+ <=> NH3 + PACT | cytosol | 3.5.1.4 | lagg:B0E33_10030 or vei:Veis_0353 | -
Phenylacetate-Coa Ligase | PACT + ATP + CoA => PPi + AMP + 2 H+ + Phenylacetyl-CoA | cytosol | 6.2.1.30 | dalk:DSCA_28400 or dwd:DSCW_47150 or hau:Haur_0374 or dba:Dbac_1405 or dov:DSCO28_35770 | -
phenylacetyl-CoA:quinone oxidoreductase | 2 Chinone + Phenylacetyl-CoA + H2O <=> Phenylglyoxylyl-CoA + 2 Quinol | cytosol | 1.17.5.1 | tak:Tharo_1296 or azd:CDA09_15515 | -
phenylglyoxylyl-CoA hydrolase | H2O + Phenylglyoxylyl-CoA => Benzoylformate + CoA + H+ | cytosol | 3.1.2.25 | tak:Tharo_1296 or azd:CDA09_15515 | -
Phenylacetyl-Coa:Oxygen Oxidoreductase (1,2-Epoxidizing) | NADPH + O2 + H+ + Phenylacetyl-CoA => 2-(1,2-Epoxy-1,2-dihydrophenyl)acetyl-CoA + H2O + NADP | cytosol | 1.14.13.149 | pob:LPB03_08155 or ran:Riean_0438 or sls:SLINC_7616 | -
L-Phenylalanine Carboxy-Lyase (Phenylethylamine-Forming) | L-Phenylalanine + H+ => Phenethylamine + CO2 | cytosol | 4.1.1.28, 4.1.1.53 | mag:amb2852 | -
Acetaldehyde Dehydrogenase (Acetylating) | NAD + CoA + Acetaldehyde <=> NADH + Acetyl-CoA + H+ | cytosol | 1.2.1.10 | ema:C1192_10900 or ema:C1192_05890 or ema:C1192_23205 | -
3-Hydroxy-3-(4-Hydroxy-3-Methoxyphenyl)Propionyl-Coa:Vanillin Lyase (Acetyl-Coa-Forming) | 4-Hydroxy-3-methoxyphenyl-beta-hydroxypropionyl-CoA <=> Vanillin + Acetyl-CoA | cytosol | 4.1.2.41 | rsv:Rsl_444 | -
Caffeoyl-CoA O-methyltransferase | Caffeoyl-CoA + S-Adenosyl-L-methionine <=> Feruloyl-CoA + S-Adenosyl-homocysteine + H+ | cytosol | 2.1.1.104 | cwo:Cwoe_3051 | -
trans-feruloyl-CoA hydro-lyase | H2O + Feruloyl-CoA <=> 4-Hydroxy-3-methoxyphenyl-beta-hydroxypropionyl-CoA | cytosol | 4.2.1.101 | rsv:Rsl_444 | -
Phenylpropanoate:NAD+ delta2-oxidoreductase | (E)-Cinnamate + NADH + H+ <=> Phenylpropanoate + NAD | cytosol | 1.3.1.31 | cdrk:B9W14_03570 | -
4-Hydroxy-2-Oxopentanoate Pyruvate-Lyase (Acetaldehyde-Forming) | Pyruvate + Acetaldehyde <=> 4-Hydroxy-2-oxovalerate | cytosol | 4.1.3.39 | elo:EC042_0389 | -
2-oxopent-4-enoate hydratase | Oxopent-4-enoate + H2O <=> 4-Hydroxy-2-oxovalerate | cytosol | 4.2.1.80 | ema:C1192_10905 | -
3-(3-Hydroxyphenyl)Propanoate,Nadh:Oxygen Oxidoreductase (2-Hydroxylating) | Dihydro-3-coumaric acid + NADH + O2 + H+ => H2O + NAD + 2,3-Dihydroxyphenylpropanoate | cytosol | 1.14.13.127 | ema:C1192_10920 | -
2,3-dihydroxypheylpropionate 1,2-dioxygenase | 2,3-Dihydroxyphenylpropanoate + O2 => 2-Hydroxy-6-oxonona-2,4-diene-1,9-dioate + H+ | cytosol | 1.13.11.16 | ema:C1192_10915 | -
2-Hydroxy-6-Oxonona-2,4-Diene-1,9-Dioate Succinylhydrolase | 2-Hydroxy-6-oxonona-2,4-diene-1,9-dioate + H2O => Succinate + H+ + Oxopent-4-enoate | cytosol | 3.7.1.-, 3.7.1.14 | ema:C1192_10910 | -
(2E)-3-(3-Hydroxyphenyl)Prop-2-Enoate,Nadh:Oxygen Oxidoreductase (2-Hydroxylating) | 3-Coumaric acid + NADH + O2 + H+ => H2O + NAD + 2,3-dihydroxicinnamic acid | cytosol | 1.14.13.127 | ema:C1192_10920 | -
2,3-dihydroxycinnamate 1,2-dioxygenase | 2,3-dihydroxicinnamic acid + O2 => 2-Hydroxy-6-ketononatrienedioate + H+ | cytosol | 1.13.11.16 | ema:C1192_10915 | -
2-hydroxy-6-ketononotrienedioate hydrolase | H2O + 2-Hydroxy-6-ketononatrienedioate => H+ + Fumarate + Oxopent-4-enoate | cytosol | 3.7.1.-, 3.7.1.14 | ema:C1192_10910 | -